# DNA replication - Sinorhizobium alkalisoli
KEGG pathway eak03030
Organism: Sinorhizobium alkalisoli (Prokaryotes > Bacteria > Alphaproteobacteria > Sinorhizobium)
Projected from a reference pathway through KEGG orthologs, so not all of it need apply to this organism.
Class: Genetic Information Processing > Replication and repair

[Genes]
- EKH55_3273: DNA polymerase III epsilon subunit [K02342; EC 2.7.7.7]
- EKH55_3346: DNA polymerase III epsilon subunit [K02342; EC 2.7.7.7]
- EKH55_4601: DNA polymerase III subunit epsilon [K02342; EC 2.7.7.7]
- EKH55_1047: DNA polymerase III alpha subunit [K02337; EC 2.7.7.7]
- EKH55_3449: DNA polymerase III subunits gamma and tau [K02343; EC 2.7.7.7]
- EKH55_1437: DNA polymerase III delta prime subunit [K02341; EC 2.7.7.7]
- EKH55_3260: DNA polymerase III delta subunit [K02340; EC 2.7.7.7]
- EKH55_0790: DNA polymerase III chi subunit [K02339; EC 2.7.7.7]
- EKH55_3555: DNA polymerase III beta subunit [K02338; EC 2.7.7.7]
- EKH55_0768: Replicative DNA helicase [K02314; EC 5.6.2.3]
- EKH55_2289: DNA primase [K02316; EC 2.7.7.101]
- EKH55_1491: Single-stranded DNA-binding protein [K03111]
- EKH55_0532: Ribonuclease HI [K03469; EC 3.1.26.4]
- EKH55_0447: Ribonuclease HII [K03470; EC 3.1.26.4]
- EKH55_3365: DNA polymerase I [K02335; EC 2.7.7.7]
- EKH55_2164: DNA ligase [K01972; EC 6.5.1.2]
